Histidine metabolism in Bipolaris sorokiniana
Subsystem of Bipolaris sorokiniana CarveFungi after stoichiometry correction (JorgeAEP/JorgeEspejel_MasterThesis), a genome-scale metabolic model of Bipolaris sorokiniana. It holds 7 reactions and 6 genes.
The model file names no subsystems; reactions are grouped by the subsystem or pathway that their identifiers have in BiGG, VMH, KEGG or MetaCyc, so a group may be only a fragment of its pathway.

- ATP(4-) + 5-O-phosphonato-alpha-D-ribofuranosyl diphosphate(5-) -> diphosphate(3-) + 1-(5-phospho-beta-D-ribosyl)-ATP(6-) in the cytosol. 1-(5-phospho-D-ribosyl)-ATP:diphosphate phospho-D-ribosyl-transferase (2.4.2.17), encoded by XP_007702261.1.
- H2O + 1-(5-phospho-beta-D-ribosyl)-ATP(6-) -> H+ + diphosphate(3-) + 1-(5-phosphonato-beta-D-ribosyl)-5'-AMP(4-) in the cytosol. Phosphoribosyl-ATP pyrophosphohydrolase (3.6.1.31), encoded by XP_007704624.1.
- H2O + 1-(5-phosphonato-beta-D-ribosyl)-5'-AMP(4-) -> 1-(5-phospho-beta-D-ribosyl)-5-[(5-phospho-beta-D-ribosylamino)methylideneamino]imidazole-4-carboxamide(4-) in the cytosol. 1-(5-phospho-D-ribosyl)-AMP 1.6-hydrolase (3.5.4.19), encoded by XP_007704624.1.
- 1-(5-phospho-beta-D-ribosyl)-5-[(5-phospho-beta-D-ribosylamino)methylideneamino]imidazole-4-carboxamide(4-) -> 5-[(5-phospho-1-deoxy-D-ribulos-1-ylimino)methylamino]-1-(5-phospho-beta-D-ribosyl)imidazole-4-carboxamide(4-) in the cytosol. N-(5'-phospho-D-ribosylformimino)-5-amino-1- (5''-phospho-D-ribosyl)-4-imidazolecarboxamide ketol-isomerase (5.3.1.16), encoded by XP_007697192.1.
- D-erythro-1-(imidazol-4-yl)glycerol 3-phosphate(2-) -> H2O + 3-(imidazol-4-yl)-2-oxopropyl phosphate(2-) in the cytosol. D-erythro-1-(Imidazol-4-yl)glycerol 3-phosphate hydro-lyase (4.2.1.19), encoded by XP_007696594.1.
- L-glutamate + 3-(imidazol-4-yl)-2-oxopropyl phosphate(2-) -> 2-oxoglutarate + L-histidinol phosphate(1-) in the cytosol. 5-Amino-2-oxopentanoate:2-oxoglutarate aminotransferase (2.6.1.9), encoded by XP_007695716.1.
- H2O + L-histidinol phosphate(1-) -> L-histidinol(1+) + phosphate in the cytosol. L-histidinol-phosphate phosphohydrolase (3.1.3.15), encoded by XP_007699254.1.